Path2Models BMID000000141011: Glutathione metabolism
Organism: Nasonia vitripennis
20 reactions and 29 genes.
The model assigns no subsystems; reactions are grouped by the KEGG pathway of their KEGG reaction, so a group may be only a fragment of its pathway. Arrows are two-way because the pipeline did not curate directions.

1. D-glucose-6-phosphate:NADP+ 1-oxidoreductase (MNXR2456_i), EC 1.1.1.49
   H(+) + 6-O-phosphono-D-glucono-1,5-lactone + NADPH <-> NADP(+) + beta-D-glucose 6-phosphate(2-)  (intracellular)
   Genes: LOC100115674

2. 6-phospho-D-gluconate:NADP+ 2-oxidoreductase (decarboxylating) (MNXR2793_i), EC 1.1.1.-, 1.1.1.44
   CO(2) + D-ribulose 5-phosphate(2-) + NADPH <-> 6-phosphonatooxy-D-gluconate + NADP(+)  (intracellular)
   Genes: Pgd

3. Isocitrate:NADP+ oxidoreductase (decarboxylating) (MNXR31729_i), EC 1.1.1.42
   CO(2) + 2-oxoglutarate + NADPH <-> NADP(+) + isocitrate(3-)  (intracellular)
   Genes: Idh or LOC100114279 or Idh3a or Idh3g or Idh3b

4. trypanathione:NADP+ oxidoreductase (MNXR15452_i), EC 1.8.1.12
   H(+) + trypanothione disulfide(1+) + NADPH <-> trypanothione(1+) + NADP(+)  (intracellular)
   Genes: RnrS or LOC100116236

5. 2'-deoxyribonucleoside-diphosphate:trypanothione-disulfide 2'-oxidoreductase (MNXR18054_i), EC 1.17.4.1
   H2O + 2'-deoxyribonucleoside diphosphate + trypanothione disulfide(1+) <-> trypanothione(1+) + ribonucleoside diphosphate  (intracellular)
   Genes: RnrS or LOC100116236

6. trypanothione:hydroperoxide oxidoreductase (MNXR60754_i), EC 1.11.1.15
   H2O + trypanothione disulfide(1+) + a primary alcohol <-> trypanothione(1+) + alkyl hydroperoxide  (intracellular)
   Genes: RnrS or LOC100116236

7. 2'-deoxyribonucleoside-diphosphate:tryparedoxin-disulfide 2'-oxidoreductase (MNXR18053_i), EC 1.17.4.1
   H2O + 2'-deoxyribonucleoside diphosphate + Tryparedoxin disulfide <-> ribonucleoside diphosphate + Tryparedoxin  (intracellular)
   Genes: RnrS or LOC100116236

8. S-adenosylmethioninamine:spermidine 3-aminopropyltransferase (MNXR4895_i), EC 2.5.1.16, 2.5.1.22
   H(+) + 5'-S-methyl-5'-thioadenosine + spermine(4+) <-> spermidine(3+) + S-adenosylmethioninaminium  (intracellular)
   Genes: Sms or SpdS

9. S-adenosylmethioninamine:putrescine 3-aminopropyltransferase (MNXR4892_i), EC 2.5.1.16
   H(+) + spermidine(3+) + 5'-S-methyl-5'-thioadenosine <-> putrescine + S-adenosylmethioninaminium  (intracellular)
   Genes: SpdS

10. S-adenosylmethioninamine:cadaverine 3-aminopropyltransferase (MNXR60752_i), EC 2.5.1.16
   H(+) + 5'-S-methyl-5'-thioadenosine + aminopropylcadaverine <-> S-adenosylmethioninaminium + cadaverine  (intracellular)
   Genes: SpdS

11. L-ornithine carboxy-lyase (putrescine-forming) (MNXR3986_i), EC 4.1.1.17
   H(+) + L-ornithinium(1+) <-> putrescine + CO(2)  (intracellular)
   Genes: LOC100120787

12. (5-Glutamyl)-peptide:amino-acid 5-glutamyltransferase (MNXR48635_i), EC 2.3.2.2
   H2O + R-S-Glutathione <-> H(+) + R-S-Cysteinylglycine + L-glutamate  (intracellular)
   Genes: LOC100117584 or LOC100118496

13. R04951 (MNXR15854_i), EC 3.4.11.1, 3.4.11.2, 3.4.11.23, 3.4.13.-
   H2O + R-S-Cysteinylglycine <-> S-alkyl-L-cysteine + glycine  (intracellular)
   Genes: LOC100122611 or superdeath or LOC100113828

14. gamma-L-glutamyl-L-cysteine:glycine ligase (ADP-forming) (MNXR2832_i), EC 6.3.2.3
   H(+) + glutathione + ADP + phosphate <-> glycine + ATP + L-gamma-glutamyl-L-cysteinate(1-)  (intracellular)
   Genes: LOC100119189

15. L-glutamate:L-cysteine gamma-ligase (ADP-forming) (MNXR32879_i), EC 6.3.2.2
   H(+) + L-gamma-glutamyl-L-cysteinate(1-) + ADP + phosphate <-> ATP + L-cysteine zwitterion + L-glutamate  (intracellular)
   Genes: Gclm or Gclc

16. L-cysteinylglycine dipeptidase (MNXR718_i), EC 3.4.11.1, 3.4.11.2, 3.4.11.23, 3.4.13.-, 3.4.13.18, 3.4.13.3
   H2O + L-cysteinylglycine <-> glycine + L-cysteine zwitterion  (intracellular)
   Genes: LOC100122611 or superdeath or LOC100113828

17. glutathione gamma-glutamylaminopeptidase (MNXR31648_i), EC 2.3.2.2, 3.4.11.4, 3.4.19.13
   H2O + glutathione <-> L-cysteinylglycine + L-glutamate  (intracellular)
   Genes: LOC100117584 or LOC100118496

18. glutathione:L-amino-acid 5-glutamyltransferase (MNXR54737_i), EC 2.3.2.2
   H(+) + an L-amino acid + glutathione <-> 5-L-glutamyl amino acid + L-cysteinylglycine  (intracellular)
   Genes: LOC100117584 or LOC100118496

19. 5-oxo-L-proline amidohydrolase (ATP-hydrolysing) (MNXR33124_i), EC 3.5.2.9
   2 H2O + ATP + 5-oxo-L-prolinate <-> H(+) + ADP + L-glutamate + phosphate  (intracellular)
   Genes: LOC100119512

20. RX:glutathione R-transferase (MNXR51629_i), EC 2.5.1.18
   hexyl group + R-S-Glutathione <-> glutathione + RX  (intracellular)
   Genes: GstD1 or GstS3 or GST-mic1 or GstO1 or GstT2 or GstT1 or GstT3 or GstD5

Genes: Pgd, LOC100115674, SpdS, Sms, LOC100120787, LOC100122611, superdeath, LOC100113828, LOC100117584, LOC100118496, Idh, LOC100114279, Idh3a, Idh3g, Idh3b, LOC100119189, Gclm, Gclc, LOC100119512, GstD1, GstS3, GST-mic1, GstO1, GstT2, GstT1, GstT3, GstD5, RnrS, LOC100116236